Histidine biosynthesis in Richelia sinica FACHB-800 FACHB 800

Genome GCF_019056575.1 (Cyanobacteriota); 9 of 11 orthologous groups present.

- PrsA, Phosphoribosylpyrophosphate synthetase (COG0462; EC 2.7.6.1): B6N60_RS14435 (WP_190601361.1, 338 aa)
- HisG, ATP phosphoribosyltransferase (COG0040; EC 2.4.2.17): B6N60_RS16480 (WP_190602280.1, 214 aa)
- HisI2, Phosphoribosyl-ATP pyrophosphohydrolase (COG0140; EC 3.6.1.31): B6N60_RS01260 (WP_190605976.1, 216 aa)
- HisI1, Phosphoribosyl-AMP cyclohydrolase (COG0139; EC 3.5.4.19): B6N60_RS01260 (WP_190605976.1, 216 aa)
- HisA, Phosphoribosylformimino-5-aminoimidazole carboxamide ribonucleotide (ProFAR) isomerase (COG0106; EC 5.3.1.16): B6N60_RS14185 (WP_190601315.1, 257 aa)
- HisF, Imidazole glycerol-phosphate, synthase subunit (COG0107; EC 4.3.2.10): B6N60_RS03955 (WP_190603052.1, 257 aa)
- HisH, Imidazole glycerol-phosphate synthase, glutamine amidotransferase subunit (COG0118; EC 4.3.2.10): B6N60_RS03795 (WP_190603107.1, 211 aa)
- HisB2, Imidazole glycerol-phosphate dehydratase (COG0131; EC 4.2.1.19): B6N60_RS22815 (WP_190602188.1, 208 aa)
- HisD, Histidinol dehydrogenase (COG0141; EC 1.1.1.23): B6N60_RS14290 (WP_190601333.1, 433 aa)
Not found in this genome: HisB1/GmhB (COG0241), HIS2 (COG1387)
